Organism: Polynucleobacter victoriensis. Proteins placed by automatic annotation (unreviewed entries).

Other members. Genes: lspA (SAMN06295916_1223, A0A212TG90)

Pathway: lipoprotein biosynthesis (signal peptide cleavage) (protein modification) in Polynucleobacter victoriensis.
